spermine biosynthesis

Organism: Brachypodium distachyon
Source: BrachyCyc Gramene table (computationally predicted pathway/genome database)

Steps:
1. S-adenosyl-L-methionine + H+ => S-adenosyl 3-(methylsulfanyl)propylamine + CO2 (EC 4.1.1.50; SAMDECARB-RXN)
   enzyme: unnamed (annotated "spermidine biosynthetic process"), encoded by BRADI5G14640, BRADI3G48490, BRADI4G30637
2. spermidine + S-adenosyl 3-(methylsulfanyl)propylamine => H+ + spermine + S-methyl-5'-thioadenosine (EC 2.5.1.22; SPERMINE-SYNTHASE-RXN)
   enzyme: catalytic activity, encoded by BRADI1G38687, BRADI3G09110, BRADI3G09540

Genes (6): BRADI5G14640, BRADI3G48490, BRADI4G30637, BRADI1G38687, BRADI3G09110, BRADI3G09540

Identifier: ARGSPECAT-PWY
Pathway class: Amide, Amidine, Amine, and Polyamine Biosynthesis
Linked pathways: spermine -> β-alanine biosynthesis; S-adenosyl-L-methionine -> S-adenosylmethionine biosynthesis; spermidine -> spermidine biosynthesis
Evidence in the reference record: experimental
References: PMID 3157043, 9573363

Summary (from the reference record of this pathway):
General Information: The polyamines (the most common of which are putrescine, spermidine and spermine) are a group of positively charged organic polycations that are involved in many biological processes, including binding to nucleic acids, stabilizing membranes, and stimulating several enzymes. In plants, polyamines have been involved in senescence and morphogenesis [PMID 11537482]. Their specific molecular functions in vivo are however not yet fully understood. putrescine and spermidine are found in all life forms, and spermine is found mostly in eukaryotes. spermine is formed by the addition of a propylamine moiety to spermidine, catalyzed by an aminopropyltransferase termed spermine synthase. The propylamine group is transferred from S-adenosyl 3-(methylthio)propylamine, which is produced by the action of the pyruvoyl-containing enzyme adenosylmethionine decarboxylase. The other product of the aminopropyltransferase reaction is S-methyl-5'-thioadenosine (MTA), which is recycled back to L-methionine.
